EMBL GEMs Streptomyces katrae S3: Cofactor and Prosthetic Group Biosynthesis
Organism: Streptomyces katrae S3
129 reactions and 129 genes.
The model file names no subsystems; reactions are grouped by the subsystem or pathway that their identifiers have in BiGG, VMH, KEGG or MetaCyc, so a group may be only a fragment of its pathway.

reaction | equation | compartment | EC | gene rule | PMID
ADCS: 4-amino-4-deoxychorismate synthase | Chorismate + L-Glutamine → 4-amino-4-deoxychorismate + L-Glutamate | cytosol | 2.6.1.85 | (WP_079425122.1 and WP_079426196.1) or (WP_079425122.1 and WP_079428576.1) | -
ADCL: 4-aminobenzoate synthase | 4-amino-4-deoxychorismate → 4-Aminobenzoate + H+ + Pyruvate | cytosol | 4.1.3.38 | WP_079424457.1 | -
DHPS2: Dihydropteroate synthase | 4-Aminobenzoate + 6-hydroxymethyl-dihydropterin pyrophosphate → Dihydropteroate + Diphosphate | cytosol | 2.5.1.15 | WP_079428077.1 or WP_079429638.1 | -
DHFS: Dihydrofolate synthase | ATP + Dihydropteroate + L-Glutamate → ADP + 7,8-Dihydrofolate + H+ + Phosphate | cytosol | 6.3.2.17 | WP_079426928.1 | -
DHFR: Dihydrofolate reductase | 7,8-Dihydrofolate + H+ + NADPH ⇌ NADP+ + 5,6,7,8-Tetrahydrofolate | cytosol | 1.5.1.3 | - | -
DXPS: 1-deoxy-D-xylulose 5-phosphate synthase | Glyceraldehyde 3-phosphate + H+ + Pyruvate → CO2 + 1-deoxy-D-xylulose 5-phosphate | cytosol | 2.2.1.7 | WP_079430270.1 | -
DXPRIi: 1-deoxy-D-xylulose reductoisomerase | 1-deoxy-D-xylulose 5-phosphate + H+ + NADPH → 2-C-methyl-D-erythritol 4-phosphate + NADP+ | cytosol | 1.1.1.267 | WP_079431978.1 | -
MEPCT: 2-C-methyl-D-erythritol 4-phosphate cytidylyltransferase | 2-C-methyl-D-erythritol 4-phosphate + CTP + H+ → 4-(cytidine 5'-diphospho)-2-C-methyl-D-erythritol + Diphosphate | cytosol | 2.7.7.60 | WP_079429029.1 | -
CDPMEK: 4-(cytidine 5'-diphospho)-2-C-methyl-D-erythritol kinase | 4-(cytidine 5'-diphospho)-2-C-methyl-D-erythritol + ATP → 2-phospho-4-(cytidine 5'-diphospho)-2-C-methyl-D-erythritol + ADP + H+ | cytosol | 2.7.1.148 | WP_079431761.1 | -
MECDPS: 2-C-methyl-D-erythritol 2,4-cyclodiphosphate synthase | 2-phospho-4-(cytidine 5'-diphospho)-2-C-methyl-D-erythritol → 2-C-methyl-D-erythritol 2,4-cyclodiphosphate + CMP | cytosol | 4.6.1.12 | WP_079431862.1 | -
MECDPDH2: 2C-methyl-D-erythritol 2,4 cyclodiphosphate dehydratase | 2-C-methyl-D-erythritol 2,4-cyclodiphosphate + NADH → 1-hydroxy-2-methyl-2-(E)-butenyl 4-diphosphate + H2O + NAD+ | cytosol | - | WP_079430044.1 | -
DMPPS: 1-hydroxy-2-methyl-2-(E)-butenyl 4-diphosphate reductase (dmpp) | H+ + 1-hydroxy-2-methyl-2-(E)-butenyl 4-diphosphate + NADH → Dimethylallyl diphosphate + H2O + NAD+ | cytosol | 1.17.1.2 | WP_079425789.1 or WP_079429580.1 | -
DMATT: Dimethylallyltranstransferase | Dimethylallyl diphosphate + Isopentenyl diphosphate → Geranyl diphosphate + Diphosphate | cytosol | 2.5.1.1 | WP_079429254.1 or WP_079430639.1 or WP_079431288.1 | -
GRTT: Geranyltranstransferase | Geranyl diphosphate + Isopentenyl diphosphate → Farnesyl diphosphate + Diphosphate | cytosol | 2.5.1.10 | WP_079429254.1 or WP_079429551.1 or WP_079431288.1 or WP_079432060.1 | -
OCTDPS: Octaprenyl pyrophosphate synthase | Farnesyl diphosphate + 5 Isopentenyl diphosphate → All-trans-Octaprenyl diphosphate + 5 Diphosphate | cytosol | 2.5.1.90 | WP_079429254.1 | -
DHNAOT4: 1,4-dihydroxy-2-naphthoate octaprenyltransferase | 1,4-Dihydroxy-2-naphthoate + H+ + All-trans-Octaprenyl diphosphate → 2-Demethylmenaquinol 8 + CO2 + Diphosphate | cytosol | 2.5.1.74 | WP_079427837.1 and WP_079427840.1 | -
AMMQLT8: S-adenosylmethione:2-demthylmenaquinole methyltransferase (menaquinone 8) | 2-Demethylmenaquinol 8 + S-Adenosyl-L-methionine → S-Adenosyl-L-homocysteine + H+ + Menaquinol 8 | cytosol | 2.1.1.163 | WP_079430564.1 | -
IPDDI: Isopentenyl-diphosphate D-isomerase | Isopentenyl diphosphate ⇌ Dimethylallyl diphosphate | cytosol | 5.3.3.2 | WP_079425351.1 or WP_079430630.1 or WP_079431209.1 | -
IPDPS: 1-hydroxy-2-methyl-2-(E)-butenyl 4-diphosphate reductase (ipdp) | H+ + 1-hydroxy-2-methyl-2-(E)-butenyl 4-diphosphate + NADH → H2O + Isopentenyl diphosphate + NAD+ | cytosol | 1.17.1.2 | WP_079425789.1 or WP_079429580.1 | -
PDX5PS: Pyridoxine 5'-phosphate synthase | 1-deoxy-D-xylulose 5-phosphate + NAD+ + O-Phospho-4-hydroxy-L-threonine → CO2 + H+ + 2 H2O + NADH + Pyridoxine 5'-phosphate + Phosphate | cytosol | - | - | -
PDX5POi: Pyridoxine 5'-phosphate oxidase | O2 + Pyridoxine 5'-phosphate → Hydrogen peroxide + Pyridoxal 5'-phosphate | cytosol | 1.4.3.5 | WP_079429118.1 or WP_079429174.1 or WP_079429317.1 | -
ALATA_L2: Alanine transaminase | L-Alanine + Pyridoxal 5'-phosphate → Pyridoxamine 5'-phosphate + Pyruvate | cytosol | - | - | -
HYPOE: Hypothetical enyme | H2O + Pyridoxamine 5'-phosphate → Phosphate + Pyridoxamine | cytosol | 3.1.3.74 | WP_079427251.1 | -
PYAM5PO: Pyridoxamine 5'-phosphate oxidase | H2O + O2 + Pyridoxamine 5'-phosphate → Hydrogen peroxide + Ammonium + Pyridoxal 5'-phosphate | cytosol | 1.4.3.5 | WP_079429118.1 or WP_079429317.1 | -
PYDXPP: Pyridoxal 5-phosphate phosphatase | H2O + Pyridoxal 5'-phosphate → Phosphate + Pyridoxal | cytosol | 3.1.3.74 | WP_079427251.1 or WP_079428705.1 or WP_079428728.1 or WP_079429251.1 | -
PYDXK: Pyridoxal kinase | ATP + Pyridoxal → ADP + H+ + Pyridoxal 5'-phosphate | cytosol | 2.7.1.35 | - | -
PDXPP: Pyridoxine 5-phosphate phosphatase | H2O + Pyridoxine 5'-phosphate → Phosphate + Pyridoxine | cytosol | 3.1.3.74 | WP_079427251.1 or WP_079428705.1 | -
THZPSN: Thiazole phosphate synthesis | ATP + L-Cysteine + 1-deoxy-D-xylulose 5-phosphate + L-Tyrosine → 4-Methyl-5-(2-phosphoethyl)-thiazole + L-Alanine + AMP + CO2 + H+ + H2O + Diphosphate + 4-Hydroxy-benzyl alcohol | cytosol | - | WP_079426164.1 or WP_079426170.1 | -
TMPPP: Thiamine-phosphate diphosphorylase | 2-Methyl-4-amino-5-hydroxymethylpyrimidine diphosphate + 4-Methyl-5-(2-phosphoethyl)-thiazole + H+ → Diphosphate + Thiamin monophosphate | cytosol | 2.5.1.3 | WP_079426159.1 or WP_079429960.1 | -
TMPK: Thiamine-phosphate kinase | ATP + Thiamin monophosphate → ADP + Thiamine diphosphate | cytosol | 2.7.4.16 | WP_079429959.1 | -
TDP: Thiamin pyrophosphatase | H2O + Thiamine diphosphate → H+ + Phosphate + Thiamin monophosphate | cytosol | 3.6.1.15 | WP_079426214.1 or WP_079427224.1 | -
THMDP: Acidphosphatase | 2 H2O + Thiamine diphosphate → H+ + 2 Phosphate + Thiamin | cytosol | 3.1.3.2 | WP_079427447.1 | -
TMK: Thiamine kinase | ATP + Thiamin → ADP + H+ + Thiamin monophosphate | cytosol | 2.7.1.89 | - | -
GLUCYS: Gamma-glutamylcysteine synthetase | ATP + L-Cysteine + L-Glutamate → ADP + Gamma-L-Glutamyl-L-cysteine + H+ + Phosphate | cytosol | 6.3.2.2 | WP_079430837.1 | -
GTHS: Glutathione synthetase | ATP + Gamma-L-Glutamyl-L-cysteine + Glycine → ADP + Reduced glutathione + H+ + Phosphate | cytosol | 6.3.2.3 | - | -
FALGTHLs: Formaldehyde glutathione ligase (spontaneous) | Formaldehyde + Reduced glutathione ⇌ Hydroxymethylglutathione | cytosol | 4.4.1.22 | none (spontaneous) | -
FALDH2: Formaldehyde dehydrogenase | Hydroxymethylglutathione + NAD+ ⇌ S-Formylglutathione + H+ + NADH | cytosol | 1.1.1, 1.1.1.284 | WP_079429166.1 | -
SFGTHi: S-Formylglutathione hydralase | S-Formylglutathione + H2O → Formate + Reduced glutathione + H+ | cytosol | 3.1.2.12 | WP_079426644.1 | -
GTHOr: Glutathione oxidoreductase | Oxidized glutathione + H+ + NADPH ⇌ 2 Reduced glutathione + NADP+ | cytosol | 1.8.1.7 | WP_079427130.1 | -
GLUTRS: Glutamyl-tRNA synthetase | ATP + L-Glutamate + TRNA (Glu) → AMP + L-Glutamyl-tRNA(Glu) + Diphosphate | cytosol | 6.1.1.24 | - | -
GLUTRR: Glutamyl-tRNA reductase | L-Glutamyl-tRNA(Glu) + H+ + NADPH → L-Glutamate 1-semialdehyde + NADP+ + TRNA (Glu) | cytosol | 1.2.1.70 | WP_079427906.1 | -
G1SAT: Glutamate-1-semialdehyde aminotransferase | L-Glutamate 1-semialdehyde ⇌ 5-Amino-4-oxopentanoate | cytosol | 5.4.3.8 | WP_079427856.1 | -
PPBNGS: Porphobilinogen synthase | 2 5-Amino-4-oxopentanoate → H+ + 2 H2O + Porphobilinogen | cytosol | 4.2.1.24 | WP_079427898.1 | -
HMBS: Hydroxymethylbilane synthase | H2O + 4 Porphobilinogen → Hydroxymethylbilane + 4 Ammonium | cytosol | 4.3.1.8 | WP_079427904.1 | -
UPP3S: Uroporphyrinogen-III synthase | Hydroxymethylbilane → H2O + Uroporphyrinogen III | cytosol | 4.2.1.75 | WP_079427394.1 or WP_079427902.1 | -
UPP3MT: Uroporphyrinogen methyltransferase | 2 S-Adenosyl-L-methionine + Uroporphyrinogen III → 2 S-Adenosyl-L-homocysteine + Dihydrosirohydrochlorin + H+ | cytosol | 2.1.1.107 | WP_079425128.1 | -
SHCHD2: Sirohydrochlorin dehydrogenase (NAD) | Dihydrosirohydrochlorin + NAD+ → H+ + NADH + Sirohydrochlorin | cytosol | 1.3.1.76 | WP_079425128.1 | -
SHCHF: Sirohydrochlorin ferrochelatase | Fe2+ + Sirohydrochlorin → 3 H+ + Siroheme | cytosol | 4.99.1.4 | WP_079425128.1 | -
SHCHD3 | Dihydrosirohydrochlorin + NAD+ → H+ + NADH + Sirohydrochlorin 2 | cytosol | - | WP_079425128.1 | -
UPPDC1: Uroporphyrinogen decarboxylase (uroporphyrinogen III) | 4 H+ + Uroporphyrinogen III → 4 CO2 + Coproporphyrinogen III | cytosol | 4.1.1.37 | WP_079430280.1 | -
CPPPGO: Coproporphyrinogen oxidase (O2 required) | Coproporphyrinogen III + 2 H+ + O2 → 2 CO2 + 2 H2O + Protoporphyrinogen IX | cytosol | 1.3.3.3 | WP_079426857.1 | -
PPPGO: Protoporphyrinogen oxidase (aerobic) | 1.5 O2 + Protoporphyrinogen IX → 3 H2O + Protoporphyrin | cytosol | 1.3.3.4 | WP_079429781.1 or WP_079430283.1 | -
FCLT: Ferrochelatase | Fe2+ + Protoporphyrin → 2 H+ + Protoheme | cytosol | 4.99.1.1 | WP_079430176.1 | -
OHPBAT: O-Phospho-4-hydroxy-L-threonine:2-oxoglutarate aminotransferase | L-Glutamate + 2-Oxo-3-hydroxy-4-phosphobutanoate ⇌ 2-Oxoglutarate + O-Phospho-4-hydroxy-L-threonine | cytosol | 2.6.1.52 | WP_079429108.1 | -
4HTHRS: 4-Hydroxy-L-threonine synthase | H2O + O-Phospho-4-hydroxy-L-threonine → 4-Hydroxy-L-threonine + Phosphate | cytosol | 4.2.3.1 | WP_079429776.1 | -
4HTHRK: 4-Hydroxy-L-threonine kinase | 4-Hydroxy-L-threonine + ATP → ADP + H+ + O-Phospho-4-hydroxy-L-threonine | cytosol | 2.7.1 | - | -
AMMQT8_2: S-adenosylmethione:2-demethylmenaquinone methyltransferase | 2-Demethylmenaquinone 8 + S-Adenosyl-L-methionine → S-Adenosyl-L-homocysteine + H+ + Menaquinone 8 | cytosol | - | WP_079430564.1 or WP_079432108.1 | -
ASPO4: L-aspartate oxidase | L-Aspartate + Menaquinone 8 → H+ + Iminoaspartate + Menaquinol 8 | cytosol | - | WP_079429245.1 | -
QULNS: Quinolinate synthase | Dihydroxyacetone phosphate + Iminoaspartate → 2 H2O + Phosphate + Quinolinate | cytosol | 2.5.1.72 | WP_079426302.1 | -
NNDPR: Nicotinate-nucleotide diphosphorylase (carboxylating) | 2 H+ + 5-Phospho-alpha-D-ribose 1-diphosphate + Quinolinate → CO2 + Nicotinate D-ribonucleotide + Diphosphate | cytosol | 2.4.2.19 | WP_079427989.1 | -
AMPMS: 4-amino-2-methyl-5-phosphomethylpyrimidine synthetase | 5-amino-1-(5-phospho-D-ribosyl)imidazole + H2O → 4-Amino-2-methyl-5-phosphomethylpyrimidine + 2 Formate + 4 H+ | cytosol | - | WP_079428684.1 | -
PMPK: Phosphomethylpyrimidine kinase | 4-Amino-2-methyl-5-phosphomethylpyrimidine + ATP → 2-Methyl-4-amino-5-hydroxymethylpyrimidine diphosphate + ADP | cytosol | 2.7.4.7 | WP_079429960.1 | -
2MAHMP: 2-Methyl-4-amino-5-hydroxymethylpyrimidine diphosphatase | 2-Methyl-4-amino-5-hydroxymethylpyrimidine diphosphate + H2O → 4-Amino-2-methyl-5-phosphomethylpyrimidine + H+ + Phosphate | cytosol | - | WP_079426214.1 or WP_079427224.1 | -
AMPMS2: 4-amino-2-methyl-5-phosphomethylpyrimidine synthetase | 5-amino-1-(5-phospho-D-ribosyl)imidazole + H2O + NAD+ → 4-Amino-2-methyl-5-phosphomethylpyrimidine + 2 Formate + 3 H+ + NADH | cytosol | - | WP_079428684.1 | -
ASP1DC: Aspartate 1-decarboxylase | L-Aspartate + H+ → Beta-Alanine + CO2 | cytosol | 4.1.1.15 | WP_079427128.1 or WP_079430798.1 or WP_079431461.1 | -
PANTS: Pantothenate synthase | Beta-Alanine + ATP + (R)-Pantoate → AMP + H+ + (R)-Pantothenate + Diphosphate | cytosol | 6.3.2.1 | WP_079425468.1 or WP_079427991.1 | -
PNTK: Pantothenate kinase | ATP + (R)-Pantothenate → D-4'-Phosphopantothenate + ADP + H+ | cytosol | 2.7.1.33 | WP_079427987.1 or WP_079431903.1 | -
PPNCL2: Phosphopantothenate-cysteine ligase | D-4'-Phosphopantothenate + CTP + L-Cysteine → N-((R)-4-Phosphopantothenoyl)-L-cysteine + CMP + H+ + Diphosphate | cytosol | 6.3.2.5 | WP_079425005.1 or WP_079426664.1 | -
PPCDC: Phosphopantothenoylcysteine decarboxylase | N-((R)-4-Phosphopantothenoyl)-L-cysteine + H+ → CO2 + Pantetheine 4'-phosphate | cytosol | 4.1.1.36 | WP_079425005.1 or WP_079426664.1 | -
PTPATi: Pantetheine-phosphate adenylyltransferase | ATP + H+ + Pantetheine 4'-phosphate → Dephospho-CoA + Diphosphate | cytosol | 2.7.7.3 | WP_079429964.1 | -
DPCOAK: Dephospho-CoA kinase | ATP + Dephospho-CoA → ADP + CoA + H+ | cytosol | 2.7.1.24 | WP_079431653.1 | -
ASPO3: L-aspartate oxidase | L-Aspartate + Ubiquinone-8 → H+ + Iminoaspartate + Ubiquinol-8 | cytosol | - | WP_079429245.1 | -
ASPO5: L-aspartate oxidase | L-Aspartate + Fumarate → H+ + Iminoaspartate + Succinate | cytosol | 1.5.99 | WP_079429245.1 or WP_079431786.1 | -
ASPO6: L-aspartate oxidase | L-Aspartate + O2 → H+ + Hydrogen peroxide + Iminoaspartate | cytosol | 1.4.3.16 | WP_079429245.1 | -
BTS3r: Biotin synthase | Dethiobiotin + 2 Sulfur ⇌ Biotin + Hydrogen sulfide | cytosol | 2.8.1.6 | WP_079424704.1 | -
CBIAT: Cobinamide adenyltransferase | ATP + Cobinamide + H+ ⇌ Adenosyl cobinamide + Inorganic triphosphate | cytosol | 2.5.1.17 | WP_079425618.1 | -
CBLAT: Cob(I)alamin adenosyltransferase | ATP + Cob(I)alamin + H+ ⇌ Adenosylcobalamin + Inorganic triphosphate | cytosol | 2.5.1.17 | WP_079425618.1 | -
CBIAT_DELETE: Cobinamide adenyltransferase | ATP + Cobinamide + H2O → Adenosyl cobinamide + Phosphate + Diphosphate | cytosol | - | - | -
CBLAT_DELETE: Cob(I)alamin adenosyltransferase | ATP + Cob(I)alamin + H2O → Adenosylcobalamin + Phosphate + Diphosphate | cytosol | 2.5.1.17 | - | -
DB4PS: 3,4-Dihydroxy-2-butanone-4-phosphate synthase | D-Ribulose 5-phosphate → 3,4-dihydroxy-2-butanone 4-phosphate + Formate + H+ | cytosol | 4.1.99.12 | WP_079423379.1 | -
RBFSa: Riboflavin synthase | 4-(1-D-Ribitylamino)-5-aminouracil + 3,4-dihydroxy-2-butanone 4-phosphate → 6,7-Dimethyl-8-(1-D-ribityl)lumazine + 2 H2O + Phosphate | cytosol | 2.5.1.78 | WP_042817356.1 and WP_079424893.1 | -
RBFSb: Riboflavin synthase | 2 6,7-Dimethyl-8-(1-D-ribityl)lumazine → 4-(1-D-Ribitylamino)-5-aminouracil + Riboflavin | cytosol | 2.5.1.9 | WP_042817356.1 and WP_079424893.1 | -
RBFK: Riboflavin kinase | ATP + Riboflavin → ADP + FMN + H+ | cytosol | 2.7.1.26 | WP_079425294.1 or WP_079430057.1 | -
FMNAT: FMN adenylyltransferase | ATP + FMN + H+ → FAD + Diphosphate | cytosol | 2.7.7.2 | WP_079430057.1 | -
FMNRx: FMN reductase | FMN + H+ + NADH → Reduced FMN + NAD+ | cytosol | 1.5.1.42 | WP_079430216.1 or WP_079430668.1 or WP_079431252.1 | -
FMNRx2: FMN reductase | FMN + H+ + NADPH → Reduced FMN + NADP+ | cytosol | 1.5.1.39 | WP_079430216.1 or WP_079430668.1 | -
E4PD: Erythrose 4-phosphate dehydrogenase | D-Erythrose 4-phosphate + H2O + NAD+ ⇌ 4-Phospho-D-erythronate + 2 H+ + NADH | cytosol | 1.2.1.72 | WP_079424128.1 | -
PERD: Erythronate 4-phosphate (4per) dehydrogenase | 4-Phospho-D-erythronate + NAD+ ⇌ H+ + NADH + 2-Oxo-3-hydroxy-4-phosphobutanoate | cytosol | 1.1.1.290 | - | -
FADRx: FAD reductase | FAD + H+ + NADH → FADH2 + NAD+ | cytosol | 1.5.1.45 | WP_079432402.1 | -
GTHRDHpp: Glutathione hydralase (periplasmic) | Reduced glutathione + H2O → Cys-Gly + L-Glutamate | periplasm | 3.4.19, 3.4.19.13 | WP_079430474.1 | -
GTPCI: GTP cyclohydrolase I | GTP + H2O → 2-Amino-4-hydroxy-6-(erythro-1,2,3-trihydroxypropyl)dihydropteridine triphosphate + Formate + H+ | cytosol | 3.5.4.16 | WP_079428085.1 | -
DNTPPA: Dihydroneopterin triphosphate pyrophosphatase | 2-Amino-4-hydroxy-6-(erythro-1,2,3-trihydroxypropyl)dihydropteridine triphosphate + H2O → Dihydroneopterin monophosphate + H+ + Diphosphate | cytosol | 3.6.1.67 | WP_079424568.1 or WP_079427506.1 or WP_079429603.1 or WP_079431711.1 | -
DNMPPA: Dihydroneopterin monophosphate dephosphorylase | Dihydroneopterin monophosphate + H2O → Dihydroneopterin + Phosphate | cytosol | 3.6.1.- | WP_079424568.1 or WP_079427880.1 or WP_079428218.1 | -
DHNPA2r: Dihydroneopterin aldolase reversible | Dihydroneopterin ⇌ 6-hydroxymethyl dihydropterin + Glycolaldehyde | cytosol | 4.1.2.25 | WP_042809414.1 | -
HPPK2: 6-hydroxymethyl-dihydropterin pyrophosphokinase | 6-hydroxymethyl dihydropterin + ATP → 6-hydroxymethyl-dihydropterin pyrophosphate + AMP + H+ | cytosol | 2.7.6.3 | WP_079428081.1 | -
GTPCII2: GTP cyclohydrolase II (25drapp) | GTP + 3 H2O → 2,5-Diamino-6-(ribosylamino)-4-(3H)-pyrimidinone 5'-phosphate + Formate + 2 H+ + Diphosphate | cytosol | 3.5.4.25 | WP_079423379.1 | -
DHPPDA2: Diaminohydroxyphosphoribosylaminopryrimidine deaminase (25drapp) | 2,5-Diamino-6-(ribosylamino)-4-(3H)-pyrimidinone 5'-phosphate + H+ + H2O → 5-Amino-6-(5'-phosphoribosylamino)uracil + Ammonium | cytosol | 3.5.4.26 | WP_079424895.1 | -
APRAUR: 5-amino-6-(5-phosphoribosylamino)uracil reductase | 5-Amino-6-(5'-phosphoribosylamino)uracil + H+ + NADPH → 5-Amino-6-(5'-phosphoribitylamino)uracil + NADP+ | cytosol | 1.1.1.193 | WP_079424895.1 or WP_079430298.1 | -
PMDPHT: Pyrimidine phosphatase | 5-Amino-6-(5'-phosphoribitylamino)uracil + H2O → 4-(1-D-Ribitylamino)-5-aminouracil + Phosphate | cytosol | 3.1.3.- | - | -
GTPDPK: GTP diphosphokinase | ATP + GTP → AMP + Guanosine 3'-diphosphate 5'-triphosphate + H+ | cytosol | 2.7.6.5 | WP_079425064.1 | -
GDPTPDP: Guanosine 3'-diphosphate 5'-triphosphate 3'-diphosphatase | Guanosine 3'-diphosphate 5'-triphosphate + H2O → GTP + Diphosphate | cytosol | 3.1.7.2 | WP_079427604.1 | -
GTPDPDP: Guanosine-5'-triphosphate,3'-diphosphate diphosphatase | Guanosine 3'-diphosphate 5'-triphosphate + H2O → H+ + Phosphate + Guanosine 3',5'-bis(diphosphate) | cytosol | 3.6.1.40 | WP_079427587.1 | -
PPGPPDP: Guanosine-3',5'-bis(diphosphate) 3'-diphosphatase | H2O + Guanosine 3',5'-bis(diphosphate) → GDP + Diphosphate | cytosol | 3.1.7.2 | WP_079427604.1 | -
HMPK1: Hydroxymethylpyrimidine kinase (ATP) | 4-Amino-5-hydroxymethyl-2-methylpyrimidine + ATP → 4-Amino-2-methyl-5-phosphomethylpyrimidine + ADP + H+ | cytosol | 2.7.1.49 | WP_079429960.1 | -
ICHORS: Isochorismate synthase | Chorismate ⇌ Isochorismate | cytosol | 5.4.4.2 | - | -
ICHORT: Isochorismatase | H2O + Isochorismate → 2,3-Dihydro-2,3-dihydroxybenzoate + Pyruvate | cytosol | 3.3.2.1 | - | -
DHBD: 2,3-dihydro-2,3-dihydroxybenzoate dehydrogenase | 2,3-Dihydro-2,3-dihydroxybenzoate + NAD+ ⇌ 2,3-Dihydroxybenzoate + H+ + NADH | cytosol | 1.3.1.28 | WP_079429201.1 or WP_079429900.1 or WP_079431836.1 | -
DHBS: 2,3-dihydroxybenzoate adenylate synthase | 2,3-Dihydroxybenzoate + ATP + H+ → (2,3-Dihydroxybenzoyl)adenylate + Diphosphate | cytosol | 2.7.7.58 | WP_079424247.1 | -
ENTCS: Enterochelin synthase | 3 (2,3-Dihydroxybenzoyl)adenylate + 3 L-seryl-AMP → 6 AMP + Enterochelin + 9 H+ | cytosol | - | WP_079424443.1 or WP_079432433.1 | -
LIPOCT: Lipoyl(octanoyl) transferase | H+ + Octanoyl-ACP (n-C8:0ACP) → Acyl carrier protein + Octanoate (protein bound) | cytosol | - | WP_079426352.1 | -
LIPOS: Lipoate synthase | [4Fe-4S] iron-sulfur cluster + 2 S-Adenosyl-L-methionine + H+ + NAD+ + Octanoate (protein bound) → [2Fe-2S] iron-sulfur cluster + 2 5'-Deoxyadenosine + 2 Fe2+ + Lipoate (protein bound) + 2 L-Methionine + NADH | cytosol | - | WP_079426350.1 | -
BTS5: Biotin synthase | [2Fe-2S] iron-sulfur cluster + S-Adenosyl-L-methionine + Dethiobiotin → [2Fe-1S] desulfurated iron-sulfur cluster + Biotin + 5'-Deoxyadenosine + H+ + L-Methionine | cytosol | - | - | -
I2FE2SR: ISC [2Fe-2S] regeneration | [2Fe-1S] desulfurated iron-sulfur cluster + IscS with bound sulfur + IscU scaffold protein → 4 H+ + IscS sulfur acceptor protein + IscU with bound [2Fe-2S] cluster | cytosol | - | WP_079425672.1 and WP_079429895.1 | -
ICYSDS: ISC Cysteine desulfuration | L-Cysteine + IscS sulfur acceptor protein → L-Alanine + IscS with bound sulfur | cytosol | - | WP_079429895.1 | -
I2FE2SS2: ISC [2Fe-2S] Synthesis II | FADH2 + 2 Fe2+ + 2 IscS with bound sulfur + IscU with bound [2Fe-2S] cluster → FAD + 6 H+ + 2 IscS sulfur acceptor protein + IscU with two bound [2Fe-2S] clusters | cytosol | - | WP_079425672.1 and WP_079429895.1 | -
I4FE4SR: ISC [4Fe-4S] Reduction | FADH2 + 2 H+ + IscU with two bound [2Fe-2S] clusters → FAD + IscU with bound [4Fe-4S] cluster | cytosol | - | WP_079425672.1 or (WP_079425672.1 and WP_079429895.1) | -
I4FE4ST: ISC [4Fe-4S] Transfer | 4 H+ + IscU with bound [4Fe-4S] cluster → [4Fe-4S] iron-sulfur cluster + IscU scaffold protein | cytosol | - | (WP_030029080.1 and WP_079425672.1) or (WP_079425672.1 and WP_079429895.1) | -
I2FE2ST: ISC [2Fe-2S] Transfer | 4 H+ + IscU with bound [2Fe-2S] cluster → [2Fe-2S] iron-sulfur cluster + IscU scaffold protein | cytosol | - | (WP_030029080.1 and WP_079425672.1) or (WP_079425672.1 and WP_079429895.1) | -
5DOAN: 5'-deoxyadenosine nuclosidase | 5'-Deoxyadenosine + H2O → 5'-deoxyribose + Adenine | cytosol | - | - | -
MOHMT: 3-methyl-2-oxobutanoate hydroxymethyltransferase | 3-Methyl-2-oxobutanoate + H2O + 5,10-Methylenetetrahydrofolate → 2-Dehydropantoate + 5,6,7,8-Tetrahydrofolate | cytosol | 2.1.2.11 | WP_079426439.1 | -
DPR: 2-dehydropantoate 2-reductase | 2-Dehydropantoate + H+ + NADPH → NADP+ + (R)-Pantoate | cytosol | 1.1.1.169 | WP_079429921.1 or WP_079430320.1 | -
NADDP: NAD diphosphatase | H2O + NAD+ → AMP + 2 H+ + NMN | cytosol | 3.6.1.9 | WP_079429668.1 or WP_079429902.1 | -
NMNAT: Nicotinamide-nucleotide adenylyltransferase | ATP + H+ + NMN → NAD+ + Diphosphate | cytosol | 2.7.7.18 | WP_079425482.1 | -
NADK: NAD kinase | ATP + NAD+ → ADP + H+ + NADP+ | cytosol | 2.7.1.23 | WP_079431629.1 | -
NADN: NAD nucleosidase | H2O + NAD+ → ADPribose + H+ + Nicotinamide | cytosol | 3.5.1.- | - | -
NNAM: Nicotinamidase | H2O + Nicotinamide → Nicotinate + Ammonium | cytosol | 3.5.1.19 | WP_079427332.1 or WP_079430737.1 or WP_079431580.1 | -
NADS1: NAD synthase (nh3) | ATP + Deamino-NAD+ + Ammonium → AMP + H+ + NAD+ + Diphosphate | cytosol | 6.3.1.5 | WP_079426435.1 or WP_079430980.1 | -
RNMK: Ribosylnicotinamide kinase | ATP + N Ribosylnicotinamide C11H15N2O5 → ADP + H+ + NMN | cytosol | 2.7.1.22 | WP_079425482.1 or WP_079429529.1 | -
SERASr: (L-seryl)adenylate synthase | ATP + H+ + L-Serine ⇌ Diphosphate + L-seryl-AMP | cytosol | - | WP_079432227.1 or WP_079432238.1 | -